# Nucleotide metabolism > pyrimidines > catabolism > pseudouridine catabolic pathway > pseudouridine kinase (PUKI)

Organism: Chara braunii
Source: MapMan bin assignment (PLAZA 5.0)

Genes assigned to this bin (1):
- CBR_g27891

Identifier: 6.2.4.7.1
Parent bin: Nucleotide metabolism > pyrimidines > catabolism > pseudouridine catabolic pathway
